Organism: Petunia axillaris
Source: MapMan bin assignment (PLAZA 5.0)

Genes assigned to this bin (2):
- Peaxi162Scf00588g00910
- Peaxi162Scf00137g00128

MapMan bin: Lipid metabolism > lipid degradation > sphingolipid degradation > sphingosine kinase
Identifier: 5.7.5.3
Parent bin: Lipid metabolism > lipid degradation > sphingolipid degradation
